Organism: Salmonella enterica subsp. enterica serovar Typhimurium str. SL1344. Proteins placed by automatic annotation (unreviewed entries).

Sub-pathway: L-asparagine from L-aspartate (ammonia route)
Step 1 of 1: aspartate--ammonia ligase (EC 6.3.1.1). Genes: asnA (SL1344_3844, A0A0H3NNB2)
  L-aspartate + NH4(+) + ATP = L-asparagine + AMP + diphosphate + H(+) [RHEA:11372]

Pathway: L-asparagine biosynthesis (amino-acid biosynthesis) in Salmonella enterica subsp. enterica serovar Typhimurium str. SL1344.
